MapMan bin: RNA processing > RNA surveillance > exosome complex
Species: Physcomitrium patens
Database: MapMan bin assignment (PLAZA 5.0)
Identifier: 16.4.1
Parent bin: RNA processing > RNA surveillance
Child terms with annotated genes: RNA processing > RNA surveillance > exosome complex > EXO9 core complex (9); RNA processing > RNA surveillance > exosome complex > associated co-factor activities (12)

RNA processing > RNA surveillance > exosome complex > EXO9 core complex (9):
- LOC112274786 (uncharacterized LOC112274786)
- LOC112275177 (uncharacterized LOC112275177)
- LOC112280138 (exosome complex component RRP41-like)
- LOC112280670 (exosome complex component RRP4 homolog)
- LOC112281407 (exosome complex exonuclease RRP46 homolog)
- LOC112286417 (uncharacterized LOC112286417)
- LOC112292501 (exosome complex component RRP45A)
- LOC112296127 (uncharacterized LOC112296127)
- Pp3s48_50

RNA processing > RNA surveillance > exosome complex > associated co-factor activities (12):
LOC112276814 LOC112293759 LOC112281306 Pp3c2_28110 Pp3c2_28090 LOC112291762 LOC112273341 LOC112292602 LOC112286737 LOC112282947 LOC112287773 LOC112295093
